Type III secretion system in Schleiferilactobacillus harbinensis NSMJ42

Genome GCF_008694105.1 (Bacilli); 1 of 37 orthologous groups present.

- YopM, Type III secretion system effector YopM, contains leucine-rich repeats (COG4886): FMM01_RS04520 (WP_150391774.1, 1066 aa), FMM01_RS04535 (WP_223850042.1, 991 aa), FMM01_RS04540 (WP_150391776.1, 1084 aa)
Not found in this genome: FlgN (COG3418), MltE (COG0741), LcrH (COG6021), LcrQ (COG6030), SctA (COG6009), SctB (COG6010), SctD (COG6011), SctE (COG5613), SctF (COG6012), SctG (COG3126), SctI (COG6013), SctJ (COG4669), SctK (COG6014), SctL (COG1317), SctN (COG1157), SctO (COG6015), SctP (COG6016), SctQ (COG1886), SctR (COG4790), SctS (COG4794), SctT (COG4791), SctU (COG4792), SctV (COG4789), SctW (COG6017), SycN (COG6023), TyeA (COG6024), YlqH (COG2257), YopE (COG6025), YopH (COG5599), YopP (COG6026), YopR (COG6028), YopT (COG6029), YscB (COG6020), YscE (COG6019), YscG (COG6018), YscX (COG6022)
